ecModel_batch (Yeast-Species-GEMs, ec_Zygosaccharomyces_rouxii_GEM): Glycerophospholipid metabolism (part 3 of 8)
Organism: Zygosaccharomyces rouxii
887 reactions and 34 genes.

234. PS phospholipase B (1-18:1, 2-18:1), cell envelope (No1)
   H2O [cell envelope] + phosphatidyl-L-serine (1-18:1, 2-18:1) [cell envelope] + 1.4065e-07 prot_C5DTC0 [cytoplasm] => H+ [cell envelope] + oleate [cell envelope] + 1-acylglycerophosphoserine (18:1) [cell envelope]
   Genes: C5DTC0_ZYGRC

235. PI phospholipase B (1-16:0, 2-16:1), cell envelope (No1)
   1-phosphatidyl-1D-myo-inositol (1-16:0, 2-16:1) [cell envelope] + H2O [cell envelope] + 1.4065e-07 prot_C5DTC0 [cytoplasm] => H+ [cell envelope] + palmitoleate [cell envelope] + 1-acylglycerophosphoinositol (16:0) [cell envelope]
   Genes: C5DTC0_ZYGRC

236. LPI phospholipase B (16:0), cell envelope (No1)
   H2O [cell envelope] + 1-acylglycerophosphoinositol (16:0) [cell envelope] + 1.4065e-07 prot_C5DTC0 [cytoplasm] => H+ [cell envelope] + palmitate [cell envelope] + 1-(sn-glycero-3-phospho)-1D-myo-inositol [cell envelope]
   Genes: C5DTC0_ZYGRC

237. PI phospholipase B (1-16:1, 2-16:1), cell envelope (No1)
   1-phosphatidyl-1D-myo-inositol (1-16:1, 2-16:1) [cell envelope] + H2O [cell envelope] + 1.4065e-07 prot_C5DTC0 [cytoplasm] => H+ [cell envelope] + palmitoleate [cell envelope] + 1-acylglycerophosphoinositol (16:1) [cell envelope]
   Genes: C5DTC0_ZYGRC

238. LPI phospholipase B (16:1), cell envelope (No1)
   H2O [cell envelope] + 1-acylglycerophosphoinositol (16:1) [cell envelope] + 1.4065e-07 prot_C5DTC0 [cytoplasm] => H+ [cell envelope] + palmitoleate [cell envelope] + 1-(sn-glycero-3-phospho)-1D-myo-inositol [cell envelope]
   Genes: C5DTC0_ZYGRC

239. PI phospholipase B (1-18:0, 2-16:1), cell envelope (No1)
   1-phosphatidyl-1D-myo-inositol (1-18:0, 2-16:1) [cell envelope] + H2O [cell envelope] + 1.4065e-07 prot_C5DTC0 [cytoplasm] => H+ [cell envelope] + palmitoleate [cell envelope] + 1-acylglycerophosphoinositol (18:0) [cell envelope]
   Genes: C5DTC0_ZYGRC

240. LPI phospholipase B (18:0), cell envelope (No1)
   H2O [cell envelope] + 1-acylglycerophosphoinositol (18:0) [cell envelope] + 1.4065e-07 prot_C5DTC0 [cytoplasm] => H+ [cell envelope] + stearate [cell envelope] + 1-(sn-glycero-3-phospho)-1D-myo-inositol [cell envelope]
   Genes: C5DTC0_ZYGRC

241. PI phospholipase B (1-18:1, 2-16:1), cell envelope (No1)
   1-phosphatidyl-1D-myo-inositol (1-18:1, 2-16:1) [cell envelope] + H2O [cell envelope] + 1.4065e-07 prot_C5DTC0 [cytoplasm] => H+ [cell envelope] + palmitoleate [cell envelope] + 1-acylglycerophosphoinositol (18:1) [cell envelope]
   Genes: C5DTC0_ZYGRC

242. LPI phospholipase B (18:1), cell envelope (No1)
   H2O [cell envelope] + 1-acylglycerophosphoinositol (18:1) [cell envelope] + 1.4065e-07 prot_C5DTC0 [cytoplasm] => H+ [cell envelope] + oleate [cell envelope] + 1-(sn-glycero-3-phospho)-1D-myo-inositol [cell envelope]
   Genes: C5DTC0_ZYGRC

243. PI phospholipase B (1-16:0, 2-18:1), cell envelope (No1)
   1-phosphatidyl-1D-myo-inositol (1-16:0, 2-18:1) [cell envelope] + H2O [cell envelope] + 1.4065e-07 prot_C5DTC0 [cytoplasm] => H+ [cell envelope] + oleate [cell envelope] + 1-acylglycerophosphoinositol (16:0) [cell envelope]
   Genes: C5DTC0_ZYGRC

244. PI phospholipase B (1-16:1, 2-18:1), cell envelope (No1)
   1-phosphatidyl-1D-myo-inositol (1-16:1, 2-18:1) [cell envelope] + H2O [cell envelope] + 1.4065e-07 prot_C5DTC0 [cytoplasm] => H+ [cell envelope] + oleate [cell envelope] + 1-acylglycerophosphoinositol (16:1) [cell envelope]
   Genes: C5DTC0_ZYGRC

245. PI phospholipase B (1-18:0, 2-18:1), cell envelope (No1)
   1-phosphatidyl-1D-myo-inositol (1-18:0, 2-18:1) [cell envelope] + H2O [cell envelope] + 1.4065e-07 prot_C5DTC0 [cytoplasm] => H+ [cell envelope] + oleate [cell envelope] + 1-acylglycerophosphoinositol (18:0) [cell envelope]
   Genes: C5DTC0_ZYGRC

246. PI phospholipase B (1-18:1, 2-18:1), cell envelope (No1)
   1-phosphatidyl-1D-myo-inositol (1-18:1, 2-18:1) [cell envelope] + H2O [cell envelope] + 1.4065e-07 prot_C5DTC0 [cytoplasm] => H+ [cell envelope] + oleate [cell envelope] + 1-acylglycerophosphoinositol (18:1) [cell envelope]
   Genes: C5DTC0_ZYGRC

247. PC phospholipase D (1-16:0, 2-16:1), cell envelope (No1)
   phosphatidylcholine (1-16:0, 2-16:1) [cell envelope] + H2O [cell envelope] + 0.00029869 prot_C5DYJ3 [cytoplasm] => choline [cell envelope] + H+ [cell envelope] + phosphatidate (1-16:0, 2-16:1) [cell envelope]
   Genes: C5DYJ3_ZYGRC

248. PC phospholipase D (1-16:1, 2-16:1), cell envelope (No1)
   H2O [cell envelope] + phosphatidylcholine (1-16:1, 2-16:1) [cell envelope] + 0.00029869 prot_C5DYJ3 [cytoplasm] => choline [cell envelope] + H+ [cell envelope] + phosphatidate (1-16:1, 2-16:1) [cell envelope]
   Genes: C5DYJ3_ZYGRC

249. PC phospholipase D (1-18:0, 2-16:1), cell envelope (No1)
   H2O [cell envelope] + phosphatidylcholine (1-18:0, 2-16:1) [cell envelope] + 0.00029869 prot_C5DYJ3 [cytoplasm] => choline [cell envelope] + H+ [cell envelope] + phosphatidate (1-18:0, 2-16:1) [cell envelope]
   Genes: C5DYJ3_ZYGRC

250. PC phospholipase D (1-18:1, 2-16:1), cell envelope (No1)
   H2O [cell envelope] + phosphatidylcholine (1-18:1, 2-16:1) [cell envelope] + 0.00029869 prot_C5DYJ3 [cytoplasm] => choline [cell envelope] + H+ [cell envelope] + phosphatidate (1-18:1, 2-16:1) [cell envelope]
   Genes: C5DYJ3_ZYGRC

251. PC phospholipase D (1-16:0, 2-18:1), cell envelope (No1)
   H2O [cell envelope] + phosphatidylcholine (1-16:0, 2-18:1) [cell envelope] + 0.00029869 prot_C5DYJ3 [cytoplasm] => choline [cell envelope] + H+ [cell envelope] + phosphatidate (1-16:0, 2-18:1) [cell envelope]
   Genes: C5DYJ3_ZYGRC

252. PC phospholipase D (1-16:1, 2-18:1), cell envelope (No1)
   H2O [cell envelope] + phosphatidylcholine (1-16:1, 2-18:1) [cell envelope] + 0.00029869 prot_C5DYJ3 [cytoplasm] => choline [cell envelope] + H+ [cell envelope] + phosphatidate (1-16:1, 2-18:1) [cell envelope]
   Genes: C5DYJ3_ZYGRC

253. PC phospholipase D (1-18:0, 2-18:1), cell envelope (No1)
   H2O [cell envelope] + phosphatidylcholine (1-18:0, 2-18:1) [cell envelope] + 0.00029869 prot_C5DYJ3 [cytoplasm] => choline [cell envelope] + H+ [cell envelope] + phosphatidate (1-18:0, 2-18:1) [cell envelope]
   Genes: C5DYJ3_ZYGRC

254. PC phospholipase D (1-18:1, 2-18:1), cell envelope (No1)
   H2O [cell envelope] + phosphatidylcholine (1-18:1, 2-18:1) [cell envelope] + 0.00029869 prot_C5DYJ3 [cytoplasm] => choline [cell envelope] + H+ [cell envelope] + phosphatidate (1-18:1, 2-18:1) [cell envelope]
   Genes: C5DYJ3_ZYGRC

255. TAG lipase (1-16:0, 2-16:1, 3-16:0), lipid particle (arm)
   triglyceride (1-16:0, 2-16:1, 3-16:0) + H2O => pmet_r_3264  (lipid particle)
   Genes: C5DXZ7_ZYGRC or C5E0P4_ZYGRC or C5DSL5_ZYGRC or C5DVP4_ZYGRC

256. TAG lipase (1-16:0, 2-16:1, 3-16:0), lipid particle (No1)
   pmet_r_3264 [lipid particle] + 0.00015579 prot_C5DXZ7 [cytoplasm] => H+ [lipid particle] + palmitate [lipid particle] + diglyceride (1-16:0, 2-16:1) [lipid particle]
   Genes: C5DXZ7_ZYGRC

257. TAG lipase (1-16:0, 2-16:1, 3-16:0), lipid particle (No2)
   0.00015579 prot_C5E0P4 [cytoplasm] + pmet_r_3264 [lipid particle] => H+ [lipid particle] + palmitate [lipid particle] + diglyceride (1-16:0, 2-16:1) [lipid particle]
   Genes: C5E0P4_ZYGRC

258. TAG lipase (1-16:0, 2-16:1, 3-16:0), lipid particle (No3)
   pmet_r_3264 [lipid particle] + 0.00015579 prot_C5DSL5 [cytoplasm] => H+ [lipid particle] + palmitate [lipid particle] + diglyceride (1-16:0, 2-16:1) [lipid particle]
   Genes: C5DSL5_ZYGRC

259. TAG lipase (1-16:0, 2-16:1, 3-16:0), lipid particle (No4)
   pmet_r_3264 [lipid particle] + 0.00015579 prot_C5DVP4 [cytoplasm] => H+ [lipid particle] + palmitate [lipid particle] + diglyceride (1-16:0, 2-16:1) [lipid particle]
   Genes: C5DVP4_ZYGRC

260. TAG lipase (1-16:0, 2-16:1, 3-16:1), lipid particle (arm)
   triglyceride (1-16:0, 2-16:1, 3-16:1) + H2O => pmet_r_3265  (lipid particle)
   Genes: C5DXZ7_ZYGRC or C5E0P4_ZYGRC or C5DSL5_ZYGRC

261. TAG lipase (1-16:0, 2-16:1, 3-16:1), lipid particle (No1)
   0.00015579 prot_C5DXZ7 [cytoplasm] + pmet_r_3265 [lipid particle] => H+ [lipid particle] + palmitoleate [lipid particle] + diglyceride (1-16:0, 2-16:1) [lipid particle]
   Genes: C5DXZ7_ZYGRC

262. TAG lipase (1-16:0, 2-16:1, 3-16:1), lipid particle (No2)
   0.00015579 prot_C5E0P4 [cytoplasm] + pmet_r_3265 [lipid particle] => H+ [lipid particle] + palmitoleate [lipid particle] + diglyceride (1-16:0, 2-16:1) [lipid particle]
   Genes: C5E0P4_ZYGRC

263. TAG lipase (1-16:0, 2-16:1, 3-16:1), lipid particle (No3)
   0.00015579 prot_C5DSL5 [cytoplasm] + pmet_r_3265 [lipid particle] => H+ [lipid particle] + palmitoleate [lipid particle] + diglyceride (1-16:0, 2-16:1) [lipid particle]
   Genes: C5DSL5_ZYGRC

264. TAG lipase (1-16:0, 2-16:1, 3-18:0), lipid particle (arm)
   triglyceride (1-16:0, 2-16:1, 3-18:0) + H2O => pmet_r_3266  (lipid particle)
   Genes: C5DXZ7_ZYGRC or C5E0P4_ZYGRC or C5DSL5_ZYGRC

265. TAG lipase (1-16:0, 2-16:1, 3-18:0), lipid particle (No1)
   0.00015579 prot_C5DXZ7 [cytoplasm] + pmet_r_3266 [lipid particle] => H+ [lipid particle] + stearate [lipid particle] + diglyceride (1-16:0, 2-16:1) [lipid particle]
   Genes: C5DXZ7_ZYGRC

266. TAG lipase (1-16:0, 2-16:1, 3-18:0), lipid particle (No2)
   0.00015579 prot_C5E0P4 [cytoplasm] + pmet_r_3266 [lipid particle] => H+ [lipid particle] + stearate [lipid particle] + diglyceride (1-16:0, 2-16:1) [lipid particle]
   Genes: C5E0P4_ZYGRC

267. TAG lipase (1-16:0, 2-16:1, 3-18:0), lipid particle (No3)
   0.00015579 prot_C5DSL5 [cytoplasm] + pmet_r_3266 [lipid particle] => H+ [lipid particle] + stearate [lipid particle] + diglyceride (1-16:0, 2-16:1) [lipid particle]
   Genes: C5DSL5_ZYGRC

268. TAG lipase (1-16:0, 2-16:1, 3-18:1), lipid particle (arm)
   triglyceride (1-16:0, 2-16:1, 3-18:1) + H2O => pmet_r_3267  (lipid particle)
   Genes: C5DXZ7_ZYGRC or C5E0P4_ZYGRC or C5DSL5_ZYGRC

269. TAG lipase (1-16:0, 2-16:1, 3-18:1), lipid particle (No1)
   0.00015579 prot_C5DXZ7 [cytoplasm] + pmet_r_3267 [lipid particle] => H+ [lipid particle] + oleate [lipid particle] + diglyceride (1-16:0, 2-16:1) [lipid particle]
   Genes: C5DXZ7_ZYGRC

270. TAG lipase (1-16:0, 2-16:1, 3-18:1), lipid particle (No2)
   0.00015579 prot_C5E0P4 [cytoplasm] + pmet_r_3267 [lipid particle] => H+ [lipid particle] + oleate [lipid particle] + diglyceride (1-16:0, 2-16:1) [lipid particle]
   Genes: C5E0P4_ZYGRC

271. TAG lipase (1-16:0, 2-16:1, 3-18:1), lipid particle (No3)
   0.00015579 prot_C5DSL5 [cytoplasm] + pmet_r_3267 [lipid particle] => H+ [lipid particle] + oleate [lipid particle] + diglyceride (1-16:0, 2-16:1) [lipid particle]
   Genes: C5DSL5_ZYGRC

272. TAG lipase (1-16:1, 2-16:1, 3-16:0), lipid particle (arm)
   triglyceride (1-16:1, 2-16:1, 3-16:0) + H2O => pmet_r_3268  (lipid particle)
   Genes: C5DXZ7_ZYGRC or C5E0P4_ZYGRC or C5DSL5_ZYGRC

273. TAG lipase (1-16:1, 2-16:1, 3-16:0), lipid particle (No1)
   0.00015579 prot_C5DXZ7 [cytoplasm] + pmet_r_3268 [lipid particle] => H+ [lipid particle] + palmitate [lipid particle] + diglyceride (1-16:1, 2-16:1) [lipid particle]
   Genes: C5DXZ7_ZYGRC

274. TAG lipase (1-16:1, 2-16:1, 3-16:0), lipid particle (No2)
   0.00015579 prot_C5E0P4 [cytoplasm] + pmet_r_3268 [lipid particle] => H+ [lipid particle] + palmitate [lipid particle] + diglyceride (1-16:1, 2-16:1) [lipid particle]
   Genes: C5E0P4_ZYGRC

275. TAG lipase (1-16:1, 2-16:1, 3-16:0), lipid particle (No3)
   0.00015579 prot_C5DSL5 [cytoplasm] + pmet_r_3268 [lipid particle] => H+ [lipid particle] + palmitate [lipid particle] + diglyceride (1-16:1, 2-16:1) [lipid particle]
   Genes: C5DSL5_ZYGRC

276. TAG lipase (1-16:1, 2-16:1, 3-16:1), lipid particle (arm)
   triglyceride (1-16:1, 2-16:1, 3-16:1) + H2O => pmet_r_3269  (lipid particle)
   Genes: C5DXZ7_ZYGRC or C5E0P4_ZYGRC or C5DSL5_ZYGRC

277. TAG lipase (1-16:1, 2-16:1, 3-16:1), lipid particle (No1)
   0.00015579 prot_C5DXZ7 [cytoplasm] + pmet_r_3269 [lipid particle] => H+ [lipid particle] + palmitoleate [lipid particle] + diglyceride (1-16:1, 2-16:1) [lipid particle]
   Genes: C5DXZ7_ZYGRC

278. TAG lipase (1-16:1, 2-16:1, 3-16:1), lipid particle (No2)
   0.00015579 prot_C5E0P4 [cytoplasm] + pmet_r_3269 [lipid particle] => H+ [lipid particle] + palmitoleate [lipid particle] + diglyceride (1-16:1, 2-16:1) [lipid particle]
   Genes: C5E0P4_ZYGRC

279. TAG lipase (1-16:1, 2-16:1, 3-16:1), lipid particle (No3)
   0.00015579 prot_C5DSL5 [cytoplasm] + pmet_r_3269 [lipid particle] => H+ [lipid particle] + palmitoleate [lipid particle] + diglyceride (1-16:1, 2-16:1) [lipid particle]
   Genes: C5DSL5_ZYGRC

280. TAG lipase (1-16:1, 2-16:1, 3-18:0), lipid particle (arm)
   triglyceride (1-16:1, 2-16:1, 3-18:0) + H2O => pmet_r_3270  (lipid particle)
   Genes: C5DXZ7_ZYGRC or C5E0P4_ZYGRC or C5DSL5_ZYGRC

281. TAG lipase (1-16:1, 2-16:1, 3-18:0), lipid particle (No1)
   0.00015579 prot_C5DXZ7 [cytoplasm] + pmet_r_3270 [lipid particle] => H+ [lipid particle] + stearate [lipid particle] + diglyceride (1-16:1, 2-16:1) [lipid particle]
   Genes: C5DXZ7_ZYGRC

282. TAG lipase (1-16:1, 2-16:1, 3-18:0), lipid particle (No2)
   0.00015579 prot_C5E0P4 [cytoplasm] + pmet_r_3270 [lipid particle] => H+ [lipid particle] + stearate [lipid particle] + diglyceride (1-16:1, 2-16:1) [lipid particle]
   Genes: C5E0P4_ZYGRC

283. TAG lipase (1-16:1, 2-16:1, 3-18:0), lipid particle (No3)
   0.00015579 prot_C5DSL5 [cytoplasm] + pmet_r_3270 [lipid particle] => H+ [lipid particle] + stearate [lipid particle] + diglyceride (1-16:1, 2-16:1) [lipid particle]
   Genes: C5DSL5_ZYGRC

284. TAG lipase (1-16:1, 2-16:1, 3-18:1), lipid particle (arm)
   triglyceride (1-16:1, 2-16:1, 3-18:1) + H2O => pmet_r_3271  (lipid particle)
   Genes: C5DXZ7_ZYGRC or C5E0P4_ZYGRC or C5DSL5_ZYGRC

285. TAG lipase (1-16:1, 2-16:1, 3-18:1), lipid particle (No1)
   0.00015579 prot_C5DXZ7 [cytoplasm] + pmet_r_3271 [lipid particle] => H+ [lipid particle] + oleate [lipid particle] + diglyceride (1-16:1, 2-16:1) [lipid particle]
   Genes: C5DXZ7_ZYGRC

286. TAG lipase (1-16:1, 2-16:1, 3-18:1), lipid particle (No2)
   0.00015579 prot_C5E0P4 [cytoplasm] + pmet_r_3271 [lipid particle] => H+ [lipid particle] + oleate [lipid particle] + diglyceride (1-16:1, 2-16:1) [lipid particle]
   Genes: C5E0P4_ZYGRC

287. TAG lipase (1-16:1, 2-16:1, 3-18:1), lipid particle (No3)
   0.00015579 prot_C5DSL5 [cytoplasm] + pmet_r_3271 [lipid particle] => H+ [lipid particle] + oleate [lipid particle] + diglyceride (1-16:1, 2-16:1) [lipid particle]
   Genes: C5DSL5_ZYGRC

288. TAG lipase (1-18:0, 2-16:1, 3-16:0), lipid particle (arm)
   triglyceride (1-18:0, 2-16:1, 3-16:0) + H2O => pmet_r_3272  (lipid particle)
   Genes: C5DXZ7_ZYGRC or C5E0P4_ZYGRC or C5DSL5_ZYGRC

289. TAG lipase (1-18:0, 2-16:1, 3-16:0), lipid particle (No1)
   0.00015579 prot_C5DXZ7 [cytoplasm] + pmet_r_3272 [lipid particle] => H+ [lipid particle] + palmitate [lipid particle] + diglyceride (1-18:0, 2-16:1) [lipid particle]
   Genes: C5DXZ7_ZYGRC

290. TAG lipase (1-18:0, 2-16:1, 3-16:0), lipid particle (No2)
   0.00015579 prot_C5E0P4 [cytoplasm] + pmet_r_3272 [lipid particle] => H+ [lipid particle] + palmitate [lipid particle] + diglyceride (1-18:0, 2-16:1) [lipid particle]
   Genes: C5E0P4_ZYGRC

291. TAG lipase (1-18:0, 2-16:1, 3-16:0), lipid particle (No3)
   0.00015579 prot_C5DSL5 [cytoplasm] + pmet_r_3272 [lipid particle] => H+ [lipid particle] + palmitate [lipid particle] + diglyceride (1-18:0, 2-16:1) [lipid particle]
   Genes: C5DSL5_ZYGRC

292. TAG lipase (1-18:0, 2-16:1, 3-16:1), lipid particle (arm)
   triglyceride (1-18:0, 2-16:1, 3-16:1) + H2O => pmet_r_3273  (lipid particle)
   Genes: C5DXZ7_ZYGRC or C5E0P4_ZYGRC or C5DSL5_ZYGRC

293. TAG lipase (1-18:0, 2-16:1, 3-16:1), lipid particle (No1)
   0.00015579 prot_C5DXZ7 [cytoplasm] + pmet_r_3273 [lipid particle] => H+ [lipid particle] + palmitoleate [lipid particle] + diglyceride (1-18:0, 2-16:1) [lipid particle]
   Genes: C5DXZ7_ZYGRC

294. TAG lipase (1-18:0, 2-16:1, 3-16:1), lipid particle (No2)
   0.00015579 prot_C5E0P4 [cytoplasm] + pmet_r_3273 [lipid particle] => H+ [lipid particle] + palmitoleate [lipid particle] + diglyceride (1-18:0, 2-16:1) [lipid particle]
   Genes: C5E0P4_ZYGRC

295. TAG lipase (1-18:0, 2-16:1, 3-16:1), lipid particle (No3)
   0.00015579 prot_C5DSL5 [cytoplasm] + pmet_r_3273 [lipid particle] => H+ [lipid particle] + palmitoleate [lipid particle] + diglyceride (1-18:0, 2-16:1) [lipid particle]
   Genes: C5DSL5_ZYGRC

296. TAG lipase (1-18:0, 2-16:1, 3-18:0), lipid particle (arm)
   triglyceride (1-18:0, 2-16:1, 3-18:0) + H2O => pmet_r_3274  (lipid particle)
   Genes: C5DXZ7_ZYGRC or C5E0P4_ZYGRC or C5DSL5_ZYGRC

297. TAG lipase (1-18:0, 2-16:1, 3-18:0), lipid particle (No1)
   0.00015579 prot_C5DXZ7 [cytoplasm] + pmet_r_3274 [lipid particle] => H+ [lipid particle] + stearate [lipid particle] + diglyceride (1-18:0, 2-16:1) [lipid particle]
   Genes: C5DXZ7_ZYGRC

298. TAG lipase (1-18:0, 2-16:1, 3-18:0), lipid particle (No2)
   0.00015579 prot_C5E0P4 [cytoplasm] + pmet_r_3274 [lipid particle] => H+ [lipid particle] + stearate [lipid particle] + diglyceride (1-18:0, 2-16:1) [lipid particle]
   Genes: C5E0P4_ZYGRC

299. TAG lipase (1-18:0, 2-16:1, 3-18:0), lipid particle (No3)
   0.00015579 prot_C5DSL5 [cytoplasm] + pmet_r_3274 [lipid particle] => H+ [lipid particle] + stearate [lipid particle] + diglyceride (1-18:0, 2-16:1) [lipid particle]
   Genes: C5DSL5_ZYGRC

300. TAG lipase (1-18:0, 2-16:1, 3-18:1), lipid particle (arm)
   triglyceride (1-18:0, 2-16:1, 3-18:1) + H2O => pmet_r_3275  (lipid particle)
   Genes: C5DXZ7_ZYGRC or C5E0P4_ZYGRC or C5DSL5_ZYGRC

301. TAG lipase (1-18:0, 2-16:1, 3-18:1), lipid particle (No1)
   0.00015579 prot_C5DXZ7 [cytoplasm] + pmet_r_3275 [lipid particle] => H+ [lipid particle] + oleate [lipid particle] + diglyceride (1-18:0, 2-16:1) [lipid particle]
   Genes: C5DXZ7_ZYGRC

302. TAG lipase (1-18:0, 2-16:1, 3-18:1), lipid particle (No2)
   0.00015579 prot_C5E0P4 [cytoplasm] + pmet_r_3275 [lipid particle] => H+ [lipid particle] + oleate [lipid particle] + diglyceride (1-18:0, 2-16:1) [lipid particle]
   Genes: C5E0P4_ZYGRC

303. TAG lipase (1-18:0, 2-16:1, 3-18:1), lipid particle (No3)
   0.00015579 prot_C5DSL5 [cytoplasm] + pmet_r_3275 [lipid particle] => H+ [lipid particle] + oleate [lipid particle] + diglyceride (1-18:0, 2-16:1) [lipid particle]
   Genes: C5DSL5_ZYGRC

304. TAG lipase (1-18:1, 2-16:1, 3-16:0), lipid particle (arm)
   triglyceride (1-18:1, 2-16:1, 3-16:0) + H2O => pmet_r_3276  (lipid particle)
   Genes: C5DXZ7_ZYGRC or C5E0P4_ZYGRC or C5DSL5_ZYGRC

305. TAG lipase (1-18:1, 2-16:1, 3-16:0), lipid particle (No1)
   0.00015579 prot_C5DXZ7 [cytoplasm] + pmet_r_3276 [lipid particle] => H+ [lipid particle] + palmitate [lipid particle] + diglyceride (1-18:1, 2-16:1) [lipid particle]
   Genes: C5DXZ7_ZYGRC

306. TAG lipase (1-18:1, 2-16:1, 3-16:0), lipid particle (No2)
   0.00015579 prot_C5E0P4 [cytoplasm] + pmet_r_3276 [lipid particle] => H+ [lipid particle] + palmitate [lipid particle] + diglyceride (1-18:1, 2-16:1) [lipid particle]
   Genes: C5E0P4_ZYGRC

307. TAG lipase (1-18:1, 2-16:1, 3-16:0), lipid particle (No3)
   0.00015579 prot_C5DSL5 [cytoplasm] + pmet_r_3276 [lipid particle] => H+ [lipid particle] + palmitate [lipid particle] + diglyceride (1-18:1, 2-16:1) [lipid particle]
   Genes: C5DSL5_ZYGRC

308. TAG lipase (1-18:1, 2-16:1, 3-16:1), lipid particle (arm)
   triglyceride (1-18:1, 2-16:1, 3-16:1) + H2O => pmet_r_3277  (lipid particle)
   Genes: C5DXZ7_ZYGRC or C5E0P4_ZYGRC or C5DSL5_ZYGRC

309. TAG lipase (1-18:1, 2-16:1, 3-16:1), lipid particle (No1)
   0.00015579 prot_C5DXZ7 [cytoplasm] + pmet_r_3277 [lipid particle] => H+ [lipid particle] + palmitoleate [lipid particle] + diglyceride (1-18:1, 2-16:1) [lipid particle]
   Genes: C5DXZ7_ZYGRC

310. TAG lipase (1-18:1, 2-16:1, 3-16:1), lipid particle (No2)
   0.00015579 prot_C5E0P4 [cytoplasm] + pmet_r_3277 [lipid particle] => H+ [lipid particle] + palmitoleate [lipid particle] + diglyceride (1-18:1, 2-16:1) [lipid particle]
   Genes: C5E0P4_ZYGRC

311. TAG lipase (1-18:1, 2-16:1, 3-16:1), lipid particle (No3)
   0.00015579 prot_C5DSL5 [cytoplasm] + pmet_r_3277 [lipid particle] => H+ [lipid particle] + palmitoleate [lipid particle] + diglyceride (1-18:1, 2-16:1) [lipid particle]
   Genes: C5DSL5_ZYGRC

312. TAG lipase (1-18:1, 2-16:1, 3-18:0), lipid particle (arm)
   triglyceride (1-18:1, 2-16:1, 3-18:0) + H2O => pmet_r_3278  (lipid particle)
   Genes: C5DXZ7_ZYGRC or C5E0P4_ZYGRC or C5DSL5_ZYGRC

313. TAG lipase (1-18:1, 2-16:1, 3-18:0), lipid particle (No1)
   0.00015579 prot_C5DXZ7 [cytoplasm] + pmet_r_3278 [lipid particle] => H+ [lipid particle] + stearate [lipid particle] + diglyceride (1-18:1, 2-16:1) [lipid particle]
   Genes: C5DXZ7_ZYGRC

314. TAG lipase (1-18:1, 2-16:1, 3-18:0), lipid particle (No2)
   0.00015579 prot_C5E0P4 [cytoplasm] + pmet_r_3278 [lipid particle] => H+ [lipid particle] + stearate [lipid particle] + diglyceride (1-18:1, 2-16:1) [lipid particle]
   Genes: C5E0P4_ZYGRC

315. TAG lipase (1-18:1, 2-16:1, 3-18:0), lipid particle (No3)
   0.00015579 prot_C5DSL5 [cytoplasm] + pmet_r_3278 [lipid particle] => H+ [lipid particle] + stearate [lipid particle] + diglyceride (1-18:1, 2-16:1) [lipid particle]
   Genes: C5DSL5_ZYGRC

316. TAG lipase (1-18:1, 2-16:1, 3-18:1), lipid particle (arm)
   triglyceride (1-18:1, 2-16:1, 3-18:1) + H2O => pmet_r_3279  (lipid particle)
   Genes: C5DXZ7_ZYGRC or C5E0P4_ZYGRC or C5DSL5_ZYGRC

317. TAG lipase (1-18:1, 2-16:1, 3-18:1), lipid particle (No1)
   0.00015579 prot_C5DXZ7 [cytoplasm] + pmet_r_3279 [lipid particle] => H+ [lipid particle] + oleate [lipid particle] + diglyceride (1-18:1, 2-16:1) [lipid particle]
   Genes: C5DXZ7_ZYGRC

318. TAG lipase (1-18:1, 2-16:1, 3-18:1), lipid particle (No2)
   0.00015579 prot_C5E0P4 [cytoplasm] + pmet_r_3279 [lipid particle] => H+ [lipid particle] + oleate [lipid particle] + diglyceride (1-18:1, 2-16:1) [lipid particle]
   Genes: C5E0P4_ZYGRC

319. TAG lipase (1-18:1, 2-16:1, 3-18:1), lipid particle (No3)
   0.00015579 prot_C5DSL5 [cytoplasm] + pmet_r_3279 [lipid particle] => H+ [lipid particle] + oleate [lipid particle] + diglyceride (1-18:1, 2-16:1) [lipid particle]
   Genes: C5DSL5_ZYGRC

320. TAG lipase (1-16:0, 2-18:1, 3-16:0), lipid particle (arm)
   triglyceride (1-16:0, 2-18:1, 3-16:0) + H2O => pmet_r_3280  (lipid particle)
   Genes: C5DXZ7_ZYGRC or C5E0P4_ZYGRC or C5DSL5_ZYGRC

321. TAG lipase (1-16:0, 2-18:1, 3-16:0), lipid particle (No1)
   0.00015579 prot_C5DXZ7 [cytoplasm] + pmet_r_3280 [lipid particle] => H+ [lipid particle] + palmitate [lipid particle] + diglyceride (1-16:0, 2-18:1) [lipid particle]
   Genes: C5DXZ7_ZYGRC

322. TAG lipase (1-16:0, 2-18:1, 3-16:0), lipid particle (No2)
   0.00015579 prot_C5E0P4 [cytoplasm] + pmet_r_3280 [lipid particle] => H+ [lipid particle] + palmitate [lipid particle] + diglyceride (1-16:0, 2-18:1) [lipid particle]
   Genes: C5E0P4_ZYGRC

323. TAG lipase (1-16:0, 2-18:1, 3-16:0), lipid particle (No3)
   0.00015579 prot_C5DSL5 [cytoplasm] + pmet_r_3280 [lipid particle] => H+ [lipid particle] + palmitate [lipid particle] + diglyceride (1-16:0, 2-18:1) [lipid particle]
   Genes: C5DSL5_ZYGRC

324. TAG lipase (1-16:0, 2-18:1, 3-16:1), lipid particle (arm)
   triglyceride (1-16:0, 2-18:1, 3-16:1) + H2O => pmet_r_3281  (lipid particle)
   Genes: C5DXZ7_ZYGRC or C5E0P4_ZYGRC or C5DSL5_ZYGRC

325. TAG lipase (1-16:0, 2-18:1, 3-16:1), lipid particle (No1)
   0.00015579 prot_C5DXZ7 [cytoplasm] + pmet_r_3281 [lipid particle] => H+ [lipid particle] + palmitoleate [lipid particle] + diglyceride (1-16:0, 2-18:1) [lipid particle]
   Genes: C5DXZ7_ZYGRC

326. TAG lipase (1-16:0, 2-18:1, 3-16:1), lipid particle (No2)
   0.00015579 prot_C5E0P4 [cytoplasm] + pmet_r_3281 [lipid particle] => H+ [lipid particle] + palmitoleate [lipid particle] + diglyceride (1-16:0, 2-18:1) [lipid particle]
   Genes: C5E0P4_ZYGRC

327. TAG lipase (1-16:0, 2-18:1, 3-16:1), lipid particle (No3)
   0.00015579 prot_C5DSL5 [cytoplasm] + pmet_r_3281 [lipid particle] => H+ [lipid particle] + palmitoleate [lipid particle] + diglyceride (1-16:0, 2-18:1) [lipid particle]
   Genes: C5DSL5_ZYGRC

328. TAG lipase (1-16:0, 2-18:1, 3-18:0), lipid particle (arm)
   triglyceride (1-16:0, 2-18:1, 3-18:0) + H2O => pmet_r_3282  (lipid particle)
   Genes: C5DXZ7_ZYGRC or C5E0P4_ZYGRC or C5DSL5_ZYGRC

329. TAG lipase (1-16:0, 2-18:1, 3-18:0), lipid particle (No1)
   0.00015579 prot_C5DXZ7 [cytoplasm] + pmet_r_3282 [lipid particle] => H+ [lipid particle] + stearate [lipid particle] + diglyceride (1-16:0, 2-18:1) [lipid particle]
   Genes: C5DXZ7_ZYGRC

330. TAG lipase (1-16:0, 2-18:1, 3-18:0), lipid particle (No2)
   0.00015579 prot_C5E0P4 [cytoplasm] + pmet_r_3282 [lipid particle] => H+ [lipid particle] + stearate [lipid particle] + diglyceride (1-16:0, 2-18:1) [lipid particle]
   Genes: C5E0P4_ZYGRC

331. TAG lipase (1-16:0, 2-18:1, 3-18:0), lipid particle (No3)
   0.00015579 prot_C5DSL5 [cytoplasm] + pmet_r_3282 [lipid particle] => H+ [lipid particle] + stearate [lipid particle] + diglyceride (1-16:0, 2-18:1) [lipid particle]
   Genes: C5DSL5_ZYGRC

332. TAG lipase (1-16:0, 2-18:1, 3-18:1), lipid particle (arm)
   triglyceride (1-16:0, 2-18:1, 3-18:1) + H2O => pmet_r_3283  (lipid particle)
   Genes: C5DXZ7_ZYGRC or C5E0P4_ZYGRC or C5DSL5_ZYGRC

333. TAG lipase (1-16:0, 2-18:1, 3-18:1), lipid particle (No1)
   0.00015579 prot_C5DXZ7 [cytoplasm] + pmet_r_3283 [lipid particle] => H+ [lipid particle] + oleate [lipid particle] + diglyceride (1-16:0, 2-18:1) [lipid particle]
   Genes: C5DXZ7_ZYGRC

334. TAG lipase (1-16:0, 2-18:1, 3-18:1), lipid particle (No2)
   0.00015579 prot_C5E0P4 [cytoplasm] + pmet_r_3283 [lipid particle] => H+ [lipid particle] + oleate [lipid particle] + diglyceride (1-16:0, 2-18:1) [lipid particle]
   Genes: C5E0P4_ZYGRC

335. TAG lipase (1-16:0, 2-18:1, 3-18:1), lipid particle (No3)
   0.00015579 prot_C5DSL5 [cytoplasm] + pmet_r_3283 [lipid particle] => H+ [lipid particle] + oleate [lipid particle] + diglyceride (1-16:0, 2-18:1) [lipid particle]
   Genes: C5DSL5_ZYGRC

336. TAG lipase (1-16:1, 2-18:1, 3-16:0), lipid particle (arm)
   triglyceride (1-16:1, 2-18:1, 3-16:0) + H2O => pmet_r_3284  (lipid particle)
   Genes: C5DXZ7_ZYGRC or C5E0P4_ZYGRC or C5DSL5_ZYGRC

337. TAG lipase (1-16:1, 2-18:1, 3-16:0), lipid particle (No1)
   0.00015579 prot_C5DXZ7 [cytoplasm] + pmet_r_3284 [lipid particle] => H+ [lipid particle] + palmitate [lipid particle] + diglyceride (1-16:1, 2-18:1) [lipid particle]
   Genes: C5DXZ7_ZYGRC

338. TAG lipase (1-16:1, 2-18:1, 3-16:0), lipid particle (No2)
   0.00015579 prot_C5E0P4 [cytoplasm] + pmet_r_3284 [lipid particle] => H+ [lipid particle] + palmitate [lipid particle] + diglyceride (1-16:1, 2-18:1) [lipid particle]
   Genes: C5E0P4_ZYGRC

339. TAG lipase (1-16:1, 2-18:1, 3-16:0), lipid particle (No3)
   0.00015579 prot_C5DSL5 [cytoplasm] + pmet_r_3284 [lipid particle] => H+ [lipid particle] + palmitate [lipid particle] + diglyceride (1-16:1, 2-18:1) [lipid particle]
   Genes: C5DSL5_ZYGRC

340. TAG lipase (1-16:1, 2-18:1, 3-16:1), lipid particle (arm)
   triglyceride (1-16:1, 2-18:1, 3-16:1) + H2O => pmet_r_3285  (lipid particle)
   Genes: C5DXZ7_ZYGRC or C5E0P4_ZYGRC or C5DSL5_ZYGRC

341. TAG lipase (1-16:1, 2-18:1, 3-16:1), lipid particle (No1)
   0.00015579 prot_C5DXZ7 [cytoplasm] + pmet_r_3285 [lipid particle] => H+ [lipid particle] + palmitoleate [lipid particle] + diglyceride (1-16:1, 2-18:1) [lipid particle]
   Genes: C5DXZ7_ZYGRC

342. TAG lipase (1-16:1, 2-18:1, 3-16:1), lipid particle (No2)
   0.00015579 prot_C5E0P4 [cytoplasm] + pmet_r_3285 [lipid particle] => H+ [lipid particle] + palmitoleate [lipid particle] + diglyceride (1-16:1, 2-18:1) [lipid particle]
   Genes: C5E0P4_ZYGRC

343. TAG lipase (1-16:1, 2-18:1, 3-16:1), lipid particle (No3)
   0.00015579 prot_C5DSL5 [cytoplasm] + pmet_r_3285 [lipid particle] => H+ [lipid particle] + palmitoleate [lipid particle] + diglyceride (1-16:1, 2-18:1) [lipid particle]
   Genes: C5DSL5_ZYGRC

344. TAG lipase (1-16:1, 2-18:1, 3-18:0), lipid particle (arm)
   triglyceride (1-16:1, 2-18:1, 3-18:0) + H2O => pmet_r_3286  (lipid particle)
   Genes: C5DXZ7_ZYGRC or C5E0P4_ZYGRC or C5DSL5_ZYGRC

345. TAG lipase (1-16:1, 2-18:1, 3-18:0), lipid particle (No1)
   0.00015579 prot_C5DXZ7 [cytoplasm] + pmet_r_3286 [lipid particle] => H+ [lipid particle] + stearate [lipid particle] + diglyceride (1-16:1, 2-18:1) [lipid particle]
   Genes: C5DXZ7_ZYGRC

346. TAG lipase (1-16:1, 2-18:1, 3-18:0), lipid particle (No2)
   0.00015579 prot_C5E0P4 [cytoplasm] + pmet_r_3286 [lipid particle] => H+ [lipid particle] + stearate [lipid particle] + diglyceride (1-16:1, 2-18:1) [lipid particle]
   Genes: C5E0P4_ZYGRC

347. TAG lipase (1-16:1, 2-18:1, 3-18:0), lipid particle (No3)
   0.00015579 prot_C5DSL5 [cytoplasm] + pmet_r_3286 [lipid particle] => H+ [lipid particle] + stearate [lipid particle] + diglyceride (1-16:1, 2-18:1) [lipid particle]
   Genes: C5DSL5_ZYGRC

348. TAG lipase (1-16:1, 2-18:1, 3-18:1), lipid particle (arm)
   triglyceride (1-16:1, 2-18:1, 3-18:1) + H2O => pmet_r_3287  (lipid particle)
   Genes: C5DXZ7_ZYGRC or C5E0P4_ZYGRC or C5DSL5_ZYGRC

349. TAG lipase (1-16:1, 2-18:1, 3-18:1), lipid particle (No1)
   0.00015579 prot_C5DXZ7 [cytoplasm] + pmet_r_3287 [lipid particle] => H+ [lipid particle] + oleate [lipid particle] + diglyceride (1-16:1, 2-18:1) [lipid particle]
   Genes: C5DXZ7_ZYGRC

350. TAG lipase (1-16:1, 2-18:1, 3-18:1), lipid particle (No2)
   0.00015579 prot_C5E0P4 [cytoplasm] + pmet_r_3287 [lipid particle] => H+ [lipid particle] + oleate [lipid particle] + diglyceride (1-16:1, 2-18:1) [lipid particle]
   Genes: C5E0P4_ZYGRC

351. TAG lipase (1-16:1, 2-18:1, 3-18:1), lipid particle (No3)
   0.00015579 prot_C5DSL5 [cytoplasm] + pmet_r_3287 [lipid particle] => H+ [lipid particle] + oleate [lipid particle] + diglyceride (1-16:1, 2-18:1) [lipid particle]
   Genes: C5DSL5_ZYGRC

352. TAG lipase (1-18:0, 2-18:1, 3-16:0), lipid particle (arm)
   triglyceride (1-18:0, 2-18:1, 3-16:0) + H2O => pmet_r_3288  (lipid particle)
   Genes: C5DXZ7_ZYGRC or C5E0P4_ZYGRC or C5DSL5_ZYGRC

353. TAG lipase (1-18:0, 2-18:1, 3-16:0), lipid particle (No1)
   0.00015579 prot_C5DXZ7 [cytoplasm] + pmet_r_3288 [lipid particle] => H+ [lipid particle] + palmitate [lipid particle] + diglyceride (1-18:0, 2-18:1) [lipid particle]
   Genes: C5DXZ7_ZYGRC

354. TAG lipase (1-18:0, 2-18:1, 3-16:0), lipid particle (No2)
   0.00015579 prot_C5E0P4 [cytoplasm] + pmet_r_3288 [lipid particle] => H+ [lipid particle] + palmitate [lipid particle] + diglyceride (1-18:0, 2-18:1) [lipid particle]
   Genes: C5E0P4_ZYGRC

355. TAG lipase (1-18:0, 2-18:1, 3-16:0), lipid particle (No3)
   0.00015579 prot_C5DSL5 [cytoplasm] + pmet_r_3288 [lipid particle] => H+ [lipid particle] + palmitate [lipid particle] + diglyceride (1-18:0, 2-18:1) [lipid particle]
   Genes: C5DSL5_ZYGRC

356. TAG lipase (1-18:0, 2-18:1, 3-16:1), lipid particle (arm)
   triglyceride (1-18:0, 2-18:1, 3-16:1) + H2O => pmet_r_3289  (lipid particle)
   Genes: C5DXZ7_ZYGRC or C5E0P4_ZYGRC or C5DSL5_ZYGRC

357. TAG lipase (1-18:0, 2-18:1, 3-16:1), lipid particle (No1)
   0.00015579 prot_C5DXZ7 [cytoplasm] + pmet_r_3289 [lipid particle] => H+ [lipid particle] + palmitoleate [lipid particle] + diglyceride (1-18:0, 2-18:1) [lipid particle]
   Genes: C5DXZ7_ZYGRC

358. TAG lipase (1-18:0, 2-18:1, 3-16:1), lipid particle (No2)
   0.00015579 prot_C5E0P4 [cytoplasm] + pmet_r_3289 [lipid particle] => H+ [lipid particle] + palmitoleate [lipid particle] + diglyceride (1-18:0, 2-18:1) [lipid particle]
   Genes: C5E0P4_ZYGRC

359. TAG lipase (1-18:0, 2-18:1, 3-16:1), lipid particle (No3)
   0.00015579 prot_C5DSL5 [cytoplasm] + pmet_r_3289 [lipid particle] => H+ [lipid particle] + palmitoleate [lipid particle] + diglyceride (1-18:0, 2-18:1) [lipid particle]
   Genes: C5DSL5_ZYGRC

360. TAG lipase (1-18:0, 2-18:1, 3-18:0), lipid particle (arm)
   triglyceride (1-18:0, 2-18:1, 3-18:0) + H2O => pmet_r_3290  (lipid particle)
   Genes: C5DXZ7_ZYGRC or C5E0P4_ZYGRC or C5DSL5_ZYGRC

361. TAG lipase (1-18:0, 2-18:1, 3-18:0), lipid particle (No1)
   0.00015579 prot_C5DXZ7 [cytoplasm] + pmet_r_3290 [lipid particle] => H+ [lipid particle] + stearate [lipid particle] + diglyceride (1-18:0, 2-18:1) [lipid particle]
   Genes: C5DXZ7_ZYGRC

362. TAG lipase (1-18:0, 2-18:1, 3-18:0), lipid particle (No2)
   0.00015579 prot_C5E0P4 [cytoplasm] + pmet_r_3290 [lipid particle] => H+ [lipid particle] + stearate [lipid particle] + diglyceride (1-18:0, 2-18:1) [lipid particle]
   Genes: C5E0P4_ZYGRC

363. TAG lipase (1-18:0, 2-18:1, 3-18:0), lipid particle (No3)
   0.00015579 prot_C5DSL5 [cytoplasm] + pmet_r_3290 [lipid particle] => H+ [lipid particle] + stearate [lipid particle] + diglyceride (1-18:0, 2-18:1) [lipid particle]
   Genes: C5DSL5_ZYGRC

364. TAG lipase (1-18:0, 2-18:1, 3-18:1), lipid particle (arm)
   triglyceride (1-18:0, 2-18:1, 3-18:1) + H2O => pmet_r_3291  (lipid particle)
   Genes: C5DXZ7_ZYGRC or C5E0P4_ZYGRC or C5DSL5_ZYGRC

365. TAG lipase (1-18:0, 2-18:1, 3-18:1), lipid particle (No1)
   0.00015579 prot_C5DXZ7 [cytoplasm] + pmet_r_3291 [lipid particle] => H+ [lipid particle] + oleate [lipid particle] + diglyceride (1-18:0, 2-18:1) [lipid particle]
   Genes: C5DXZ7_ZYGRC

366. TAG lipase (1-18:0, 2-18:1, 3-18:1), lipid particle (No2)
   0.00015579 prot_C5E0P4 [cytoplasm] + pmet_r_3291 [lipid particle] => H+ [lipid particle] + oleate [lipid particle] + diglyceride (1-18:0, 2-18:1) [lipid particle]
   Genes: C5E0P4_ZYGRC